Secondary Metabolites: Cysteine Biosynthesis from Serine (SMP0455390)

Organism: Cetobacterium somerae ATCC BAA-474
Category: Metabolite Pathway / Metabolic
Propagated by homology from SMP0000993

Description:
The pathway starts with a 3-phosphoglyceric acid interacting with an NAD driven D-3-phosphoglycerate dehydrogenase / α-ketoglutarate reductase resulting in an NADH, a hydrogen ion and a phosphohydroxypyruvic acid. This compound then interacts with an L-glutamic acid through a 3-phosphoserine aminotransferase / phosphohydroxythreonine aminotransferase resulting in a oxoglutaric acid and a DL-D-phosphoserine. The latter compound then interacts with a water molecule through a phosphoserine phosphatase resulting in a phosphate and an L-serine. The L-serine interacts with an acetyl-coa through a serine acetyltransferase resulting in a release of a Coenzyme A and a O-Acetylserine. The O-acetylserine then interacts with a hydrogen sulfide through a O-acetylserine sulfhydrylase A resulting in an acetic acid, a hydrogen ion and an L-cysteine

Proteins:
D-lactate dehydrogenase

Genes in the diagram:
HMPREF0202_01063, HMPREF0202_01262, HMPREF0202_02684, HMPREF0202_02301

Compounds and other labels in the diagram:
2-Aminomalonate semialdehyde; 3-Phosphoglyceric acid; Acetic acid; Acetyl-CoA; Coenzyme A; DL-O-Phosphoserine; Hydrogen Ion; Hydrogen sulfide; L-Cysteine; L-Glutamic acid; L-Serine; NAD; NADH; NADP; NADPH; O-Acetylserine; Oxoglutaric acid; Phosphate; Phosphohydroxypyruvic acid; Protein; Sodium; Water